Pathway: Folate transport and metabolism - Chryseobacterium indoltheticum
KEGG pathway cil04981
Organism: Chryseobacterium indoltheticum (Prokaryotes > Bacteria > Bacteroidota > Chryseobacterium)
The steps and any description are KEGG's general ones. This genome's genes are matched to them by orthology.
Class: Organismal Systems > Digestive system

## Genes
- EG358_03360: 5-formyltetrahydrofolate cyclo-ligase [K01934; EC 6.3.3.2]
- EG358_04165: dihydrofolate reductase [K00287; EC 1.5.1.3]
- EG358_16380: serine hydroxymethyltransferase [K00600; EC 2.1.2.1]
- EG358_06020: thymidylate synthase [K00560; EC 2.1.1.45]
- EG358_03805: 5-methyltetrahydrofolate--homocysteine methyltransferase [K00548; EC 2.1.1.13]
- metH (EG358_03815): methionine synthase [K00548; EC 2.1.1.13]
